7-cyano-7-deazaguanine biosynthesis in Thermococcus nautili

Class: Purine metabolism. Proteins placed by automatic annotation (unreviewed entries).

Member: 7-carboxy-7-deazaguanine synthase (EC 4.3.99.3). Genes: queE (BD01_0365, W8NZU1)
  6-carboxy-5,6,7,8-tetrahydropterin + H(+) = 7-carboxy-7-carbaguanine + NH4(+) [RHEA:27974]
Member: 7-cyano-7-deazaguanine synthase (EC 6.3.4.20). Genes: queC (BD01_1555, W8NV55)
  7-carboxy-7-carbaguanine + NH4(+) + 2 ATP = 7-cyano-7-carbaguanine + 2 AMP + 2 diphosphate + 2 H(+) [RHEA:27982]
